A KEGG organism pathway
Organism: Streptococcus gordonii (Prokaryotes > Bacteria > Bacilli > Streptococcus)
Derived from the reference map by orthology, which does not show that the pathway is active here.

Reaction sequence 1
Step 1: Pyruvate => (S)-2-Acetolactate. (S)-2-Acetolactate + CO2 <=> 2 Pyruvate (R00226, EC 2.2.1.6). Catalysed by acetolactate synthase I/II/III large subunit: ilvB (SGO_0526); acetolactate synthase I/III small subunit: ilvN (SGO_0527).
Step 2: (S)-2-Acetolactate <=> 3-Hydroxy-3-methyl-2-oxobutanoic acid (R05071, EC 1.1.1.86). Catalysed by ketol-acid reductoisomerase: ilvC (SGO_0528).
Step 3: 3-Hydroxy-3-methyl-2-oxobutanoic acid <=> (R)-2,3-Dihydroxy-3-methylbutanoate. (R)-2,3-Dihydroxy-3-methylbutanoate + NADP+ <=> 3-Hydroxy-3-methyl-2-oxobutanoic acid + NADPH + H+ (R04440, EC 1.1.1.86). Catalysed by ketol-acid reductoisomerase: ilvC.
  Alternative to steps 2-3: (S)-2-Acetolactate => (R)-2,3-Dihydroxy-3-methylbutanoate. (R)-2,3-Dihydroxy-3-methylbutanoate + NADP+ <=> (S)-2-Acetolactate + NADPH + H+ (R04439, EC 1.1.1.86). Catalysed by ketol-acid reductoisomerase: ilvC.
Step 4: (R)-2,3-Dihydroxy-3-methylbutanoate => 3-Methyl-2-oxobutanoic acid. (R)-2,3-Dihydroxy-3-methylbutanoate <=> 3-Methyl-2-oxobutanoic acid + H2O (R04441, EC 4.2.1.9). Catalysed by dihydroxy-acid dehydratase: ilvD (SGO_2064).
Step 5: 3-Methyl-2-oxobutanoic acid => L-Valine. L-Valine + 2-Oxoglutarate <=> 3-Methyl-2-oxobutanoic acid + L-Glutamate (R01214, EC 2.6.1.42). Catalysed by branched-chain amino acid aminotransferase: ilvE (SGO_1238).
Step 6: New starting compound: 2-Oxobutanoate => (S)-2-Aceto-2-hydroxybutanoate. Pyruvate + 2-Oxobutanoate <=> (S)-2-Aceto-2-hydroxybutanoate + CO2 (R08648, EC 2.2.1.6). Catalysed by acetolactate synthase I/II/III large subunit: ilvB; acetolactate synthase I/III small subunit: ilvN.
Step 7: (S)-2-Aceto-2-hydroxybutanoate <=> (R)-3-Hydroxy-3-methyl-2-oxopentanoate (R05069, EC 1.1.1.86). Catalysed by ketol-acid reductoisomerase: ilvC.
Step 8: (R)-3-Hydroxy-3-methyl-2-oxopentanoate <=> (R)-2,3-Dihydroxy-3-methylpentanoate. (R)-2,3-Dihydroxy-3-methylpentanoate + NADP+ <=> (R)-3-Hydroxy-3-methyl-2-oxopentanoate + NADPH + H+ (R05068, EC 1.1.1.86). Catalysed by ketol-acid reductoisomerase: ilvC.
Step 9: (R)-2,3-Dihydroxy-3-methylpentanoate => (S)-3-Methyl-2-oxopentanoic acid. (R)-2,3-Dihydroxy-3-methylpentanoate <=> (S)-3-Methyl-2-oxopentanoic acid + H2O (R05070, EC 4.2.1.9). Catalysed by dihydroxy-acid dehydratase: ilvD.
Step 10: (S)-3-Methyl-2-oxopentanoic acid => L-Isoleucine. L-Isoleucine + 2-Oxoglutarate <=> (S)-3-Methyl-2-oxopentanoic acid + L-Glutamate (R02199, EC 2.6.1.42). Catalysed by branched-chain amino acid aminotransferase: ilvE.

Reaction sequence 2
Step 1: 3-Methyl-2-oxobutanoic acid + Acetyl-CoA => alpha-Isopropylmalate. alpha-Isopropylmalate + CoA <=> Acetyl-CoA + 3-Methyl-2-oxobutanoic acid + H2O (R01213, EC 2.3.3.13). Catalysed by 2-isopropylmalate synthase: leuA (SGO_0906).
Step 2: alpha-Isopropylmalate <=> (2R,3S)-3-Isopropylmalate. alpha-Isopropylmalate <=> 2-Isopropylmaleate + H2O (R03968, EC 4.2.1.33). Catalysed by 3-isopropylmalate/(R)-2-methylmalate dehydratase large subunit: leuC (SGO_0909); 3-isopropylmalate/(R)-2-methylmalate dehydratase small subunit: leuD (SGO_0910). Then: (2R,3S)-3-Isopropylmalate <=> 2-Isopropylmaleate + H2O (R04001, EC 4.2.1.33). Catalysed by 3-isopropylmalate/(R)-2-methylmalate dehydratase large subunit: leuC; 3-isopropylmalate/(R)-2-methylmalate dehydratase small subunit: leuD.
Step 3: (2R,3S)-3-Isopropylmalate => 4-Methyl-2-oxopentanoate. (2R,3S)-3-Isopropylmalate + NAD+ <=> (2S)-2-Isopropyl-3-oxosuccinate + NADH + H+ (R04426, EC 1.1.1.85). Catalysed by 3-isopropylmalate dehydrogenase: leuB (SGO_0907). Then: 4-Methyl-2-oxopentanoate + CO2 <=> (2S)-2-Isopropyl-3-oxosuccinate (R01652). Non-enzymatic.

Reaction sequence 3 (genes listed for only part of it)
Step 1: Pyruvate => (R)-2-Methylmalate. Reaction R07399. No gene is listed for this step.
Step 2: (R)-2-Methylmalate => 2-Methylmaleate. (R)-2-Methylmalate <=> 2-Methylmaleate + H2O (R03896, EC 4.2.1.35). Catalysed by 3-isopropylmalate/(R)-2-methylmalate dehydratase large subunit: leuC; 3-isopropylmalate/(R)-2-methylmalate dehydratase small subunit: leuD.
Step 3: 2-Methylmaleate => D-erythro-3-Methylmalate. 2-Methylmaleate + H2O <=> D-erythro-3-Methylmalate (R03898, EC 4.2.1.35). Catalysed by 3-isopropylmalate/(R)-2-methylmalate dehydratase large subunit: leuC; 3-isopropylmalate/(R)-2-methylmalate dehydratase small subunit: leuD.
Step 4: D-erythro-3-Methylmalate => 2-Oxobutanoate. 2-Oxobutanoate + CO2 + NADH + H+ <=> D-erythro-3-Methylmalate + NAD+ (R00994, EC 1.1.1.85). Catalysed by 3-isopropylmalate dehydrogenase: leuB.

Further reactions
  L-Threonine => 2-Oxobutanoate. L-Threonine <=> 2-Oxobutanoate + Ammonia (R00996, EC 4.3.1.19). Catalysed by threonine dehydratase: ilvA (SGO_0529).
  3-Methyl-2-oxobutanoic acid <=> L-Valine. L-Valine + Pyruvate <=> 3-Methyl-2-oxobutanoic acid + L-Alanine (R01215, EC 2.6.1.66). Catalysed by alanine-synthesizing transaminase: SGO_0429.
  L-Leucine <=> 4-Methyl-2-oxopentanoate. L-Leucine + 2-Oxoglutarate <=> 4-Methyl-2-oxopentanoate + L-Glutamate (R01090, EC 2.6.1.42). Catalysed by branched-chain amino acid aminotransferase: ilvE.

The pathway described above: Valine, leucine and isoleucine biosynthesis - Streptococcus gordonii
KEGG pathway sgo00290
Class: Metabolism > Amino acid metabolism

Modules complete in this genome
  Valine/isoleucine biosynthesis, pyruvate => valine / 2-oxobutanoate => isoleucine (M00019)
  Isoleucine biosynthesis, threonine => 2-oxobutanoate => isoleucine (M00570)
  Leucine biosynthesis, 2-oxoisovalerate => 2-oxoisocaproate (M00432)
